Klebsiella pneumoniae E16KP0287
===============================

Carbohydrate-active enzymes of this genome, by CAZy family (locus or protein name [GenBank protein]).
Taxonomy ID: 573
Lineage: cellular organisms; Bacteria; Pseudomonadati; Pseudomonadota; Gammaproteobacteria; Enterobacterales; Enterobacteriaceae; Klebsiella; complex; Klebsiella pneumoniae
Glycoside Hydrolases (GH) in 70 proteins; GlycosylTransferases (GT) in 41 proteins; Polysaccharide Lyases (PL) in 1 proteins; Carbohydrate Esterases (CE) in 5 proteins; Carbohydrate-Binding Modules (CBM) in 13 proteins

GH1
  HJX50_04555 [QJJ73879.1]
  HJX50_04045 [QJJ73785.1]
  HJX50_11545 [QJJ75141.1]
  HJX50_05505 [QJJ74063.1]
  HJX50_06630 [QJJ74267.1]
  HJX50_05420 [QJJ74046.1]
  HJX50_17585 [QJJ76243.1]
  HJX50_08160 (AscB) [QJJ74545.1]
GH2
  HJX50_13480 [QJJ75497.1]
GH3
  HJX50_08195 (BglX) [QJJ74552.1]
  HJX50_16135 (NagZ) [QJJ75985.1]
GH4
  HJX50_23650 [QJJ77347.1]
  HJX50_24410 [QJJ77485.1]
  HJX50_13045 [QJJ75417.1]
  HJX50_00105 [QJJ73046.1]
  HJX50_15055 [QJJ75782.1]
  HJX50_15435 [QJJ75853.1]
  HJX50_00480 [QJJ73113.1]
GH5+CBM35
  HJX50_05415 [QJJ74045.1]
GH8
  HJX50_01190 (BcsZ) [QJJ73247.1]
  HJX50_01150 [QJJ73240.1]
GH13
  HJX50_23640 (TreC) [QJJ77345.1]
  HJX50_09005 (AmyA) [QJJ74691.1]
  HJX50_12210 [QJJ75268.1]
  HJX50_00910 [QJJ73194.1]
GH18
  HJX50_15605 [QJJ75887.1]
GH19
  HJX50_07250 [QJJ74376.1]
GH23
  HJX50_24720 [QJJ77544.1]
  HJX50_22490 (SltY) [QJJ77141.1]
  HJX50_09625 (EmtA) [QJJ74804.1]
  HJX50_06340 (MltF) [QJJ74210.1]
  HJX50_03700 (MltC) [QJJ73719.1]
GH23+CBM50+CBM50
  HJX50_21290 (MltD) [QJJ76922.1]
GH24
  HJX50_19690 [QJJ76626.1]
GH31
  HJX50_00470 (YicI) [QJJ73111.1]
  HJX50_17560 [QJJ76238.1]
GH32
  HJX50_04495 [QJJ77881.1]
  HJX50_19370 [QJJ76563.1]
GH33
  HJX50_13355 [QJJ75475.1]
GH36
  HJX50_25935 [QJJ77757.1]
GH37
  HJX50_01255 (TreF) [QJJ73258.1]
  HJX50_09635 [QJJ74806.1]
GH42
  HJX50_23850 [QJJ77386.1]
  HJX50_20170 [QJJ76712.1]
GH43
  HJX50_21880 [QJJ77023.1]
  HJX50_08525 [QJJ74611.1]
GH43+CBM91
  HJX50_23170 [QJJ77259.1]
  HJX50_03585 [QJJ73699.1]
GH53
  HJX50_20175 [QJJ76713.1]
GH77
  HJX50_01675 (MalQ) [QJJ73339.1]
GH78
  HJX50_11935 [QJJ75217.1]
GH91
  HJX50_25915 [QJJ77753.1]
GH102
  HJX50_04915 (MltA) [QJJ73947.1]
GH103
  HJX50_05595 (MltB) [QJJ74081.1]
GH105
  HJX50_09170 [QJJ74718.1]
GH108
  HJX50_14090 [QJJ75609.1]
GH186
  HJX50_16350 (MdoG) [QJJ76023.1]
  HJX50_11635 [QJJ75159.1]
GHnc
  HJX50_27605 [QJJ78282.1]
  HJX50_15110 [QJJ75793.1]
  HJX50_12695 [QJJ75354.1]
  HJX50_00915 [QJJ73195.1]
  HJX50_14890 (fragment) [QJJ75755.1]
  HJX50_14885 (fragment) [QJJ75754.1]
  HJX50_16180 (YceG) [QJJ75993.1]
GT2
  HJX50_01180 (BcsA) [QJJ77855.1]
  HJX50_24350 (PgaC) [QJJ77473.1]
  HJX50_00780 [QJJ73171.1]
  HJX50_08630 [QJJ74629.1]
  HJX50_01370 (ArnC) [QJJ73281.1]
  HJX50_08505 [QJJ74607.1]
  HJX50_16345 (MdoH) [QJJ76022.1]
  HJX50_01130 (BcsA) [QJJ73236.1]
  HJX50_00715 [QJJ73158.1]
  HJX50_00705 [QJJ73156.1]
  HJX50_08520 [QJJ74610.1]
GT4
  HJX50_00725 [QJJ73160.1]
  HJX50_08620 [QJJ74627.1]
  HJX50_00720 [QJJ73159.1]
  HJX50_08615 [QJJ74626.1]
GT4+GT4
  HJX50_08610 [QJJ74625.1]
GT5
  HJX50_01625 (GlgA) [QJJ73329.1]
GT9
  HJX50_15710 [QJJ78004.1]
  HJX50_00730 (RfaQ) [QJJ73161.1]
  HJX50_00760 (RfaF) [QJJ73167.1]
  HJX50_00755 (RfaC) [QJJ73166.1]
  HJX50_00740 [QJJ73163.1]
GT19
  HJX50_21445 (LpxB) [QJJ76945.1]
GT20
  HJX50_09155 (OtsA) [QJJ74715.1]
GT26
  HJX50_25455 (RffM) [QJJ77670.1]
GT28
  HJX50_21980 (MurG) [QJJ77043.1]
GT30
  HJX50_00710 (WaaA) [QJJ73157.1]
GT32
  HJX50_08515 [QJJ74609.1]
GT35
  HJX50_01670 (MalP) [QJJ73338.1]
  HJX50_01630 (GlgP) [QJJ73330.1]
GT51
  HJX50_21600 (MrcB) [QJJ76975.1]
  HJX50_06505 (PbpC) [QJJ74242.1]
  HJX50_01770 (MrcA) [QJJ73358.1]
  HJX50_02550 (MtgA) [QJJ73508.1]
GT56
  HJX50_25465 [QJJ77672.1]
GT73
  HJX50_00750 [QJJ73165.1]
GT83
  HJX50_01385 (ArnT) [QJJ73284.1]
GT119
  HJX50_21985 (FtsW) [QJJ77044.1]
  HJX50_18515 (MrdB) [QJJ76401.1]
GT120
  HJX50_25460 (WzyE) [QJJ77671.1]
GT121
  HJX50_00745 [QJJ73164.1]
PL22
  HJX50_04460 [QJJ73862.1]
CE4
  HJX50_12485 (PuuE) [QJJ75317.1]
CE4+GH153
  HJX50_24345 (PgaB) [QJJ77472.1]
CE8
  HJX50_17895 [QJJ76304.1]
CE9
  HJX50_18355 (NagA) [QJJ76379.1]
CE11
  HJX50_21950 (LpxC) [QJJ77037.1]
CBM34+GH13
  HJX50_20660 (MalZ) [QJJ76807.1]
CBM41+CBM48+GH13
  HJX50_21620 (PulA) [QJJ76978.1]
CBM48+GH13
  HJX50_01610 (GlgB) [QJJ73326.1]
  HJX50_01615 (GlgX) [QJJ73327.1]
CBM50
  HJX50_05240 (NlpD) [QJJ74010.1]
  HJX50_12840 (LysM) [QJJ75380.1]
  HJX50_04120 [QJJ73799.1]
  HJX50_09260 (MepM) [QJJ74736.1]